# Predicted complex SLC2A14-SLC2A3-WDR73
Organism: Homo sapiens
Complex Portal accession: CPX-23808

Components:
SLC2A3 (Solute carrier family 2, facilitated glucose transporter member 3, UniProt P11169)
WDR73 (Integrator complex assembly factor WDR73, UniProt Q6P4I2)
SLC2A14 (Solute carrier family 2, facilitated glucose transporter member 14, UniProt Q8TDB8)

hu.MAP: huMAP3_14956.1
Evidence: machine learning method evidence used in automatic assertion (ECO:0008004)